FMN biosynthesis in Thermococcus barossii

Class: Cofactor biosynthesis. Proteins placed by automatic annotation (unreviewed entries).

Sub-pathway: FMN from riboflavin (CTP route)
Step 1 of 1: CTP-dependent riboflavin kinase (EC 2.7.1.161). Genes: ribK (A3L01_03505, A0A2Z2MFN6)
  riboflavin + CTP = CDP + FMN + H(+) [RHEA:25021]
